DNA damage response > homologous recombination repair (HR) > ssDNA endonuclease (COM1/SAE2)
Daucus carota, MapMan bin assignment (PLAZA 5.0)

Identifier: 14.3.7
Parent bin: DNA damage response > homologous recombination repair (HR)

Genes assigned to this bin (1):
- DCAR_006240
